Coenzyme A biosynthesis in Leuconostoc fallax

Class: Cofactor biosynthesis. Proteins placed by automatic annotation (unreviewed entries).

Sub-pathway: CoA from (R)-pantothenate
Step 3 of 5: phosphopantothenoylcysteine decarboxylase (EC 4.1.1.36); phosphopantothenate--cysteine ligase (CTP) (EC 6.3.2.5). Genes: coaBC (C5L23_000070, A0A4R5N8Z4)
  N-[(R)-4-phosphopantothenoyl]-L-cysteine + H(+) = (R)-4'-phosphopantetheine + CO2 [RHEA:16793]
  (R)-4'-phosphopantothenate + L-cysteine + CTP = N-[(R)-4-phosphopantothenoyl]-L-cysteine + CMP + diphosphate + H(+) [RHEA:19397]
Step 4 of 5: pantetheine-phosphate adenylyltransferase (EC 2.7.7.3). Genes: coaD (C5L23_000341, A0A4R5N827)
  (R)-4'-phosphopantetheine + ATP + H(+) = 3'-dephospho-CoA + diphosphate [RHEA:19801]
Step 5 of 5: dephospho-CoA kinase (EC 2.7.1.24). Genes: coaE (C5L23_001505, A0A4R5N8D3)
  3'-dephospho-CoA + ATP = ADP + CoA + H(+) [RHEA:18245]

Not placed at a step:
Other members. Genes: C5L23_001053 (A0A4R5NBV8)
